# tnfrsf1b
Organism: Danio rerio

Receptors in cell-cell communication lists:
1. il17rd (Interleukin-17 receptor D): listed by ConnectomeDB2025; inferred from the human pair; PMID 25378394